Clusters of the STRING functional association network
Organism: Plasmodium vivax Sal-1

tRNA threonylcarbamoyladenosine modification, and EKC/KEOPS complex: PVX_084220, PVX_080655, PVX_087945, PVX_000800, PVX_111195
Mixed, incl. carboxyl-O-methyltransferase activity, and Flavodoxin: PVX_084910, PVX_086325, PVX_118035, PVX_080000, PVX_080575
Mixed, incl. Galactose oxidase, central domain, and Kelch motif: PVX_123360, PVX_084300, PVX_084565, PVX_118340, PVX_091905, PVX_091910, PVX_083010, PVX_079785, PVX_080310, PVX_001840
Galactose oxidase, central domain, and Kelch motif: PVX_123360, PVX_084300, PVX_118340, PVX_091910, PVX_079785
Transporter activity, and CDC50/LEM3 family: PVX_123000, PVX_123625, PVX_123800, PVX_123815, PVX_084950, PVX_085130, PVX_085385, PVX_113340, PVX_113850, PVX_117035, PVX_117665, PVX_117675, PVX_117695, PVX_117850, PVX_118110, PVX_118280, PVX_118540, PVX_118565, PVX_091310, PVX_092230, PVX_092270, PVX_092535, PVX_089705, PVX_098635, PVX_098690, PVX_098705, PVX_099135, PVX_099745, PVX_095285, PVX_082535, PVX_083335, PVX_100930, PVX_101405, PVX_079755, PVX_080060, PVX_080425, PVX_080470, PVX_080660, PVX_081455, PVX_081485, PVX_081695, PVX_000585, PVX_097770, PVX_097825, PVX_097975, PVX_119400, PVX_119440, PVX_003935, PVX_003960, PVX_003965, PVX_002930, PVX_096345, PVX_001980, PVX_110920, PVX_111255, PVX_111355, PVX_087105
Mixed, incl. Metal ion homeostasis, and Ion transport by P-type ATPases: PVX_123000, PVX_123625, PVX_123800, PVX_123815, PVX_085385, PVX_113340, PVX_117035, PVX_117665, PVX_117695, PVX_117850, PVX_118110, PVX_118280, PVX_118540, PVX_118565, PVX_091310, PVX_092270, PVX_092535, PVX_089705, PVX_098690, PVX_098705, PVX_099135, PVX_095285, PVX_082535, PVX_083335, PVX_100930, PVX_101405, PVX_079755, PVX_080060, PVX_080660, PVX_081455, PVX_081485, PVX_081695, PVX_000585, PVX_097770, PVX_097825, PVX_097975, PVX_119400, PVX_119440, PVX_003960, PVX_002930, PVX_096345, PVX_001980, PVX_111255, PVX_111355, PVX_087105
Mixed, incl. Metal ion homeostasis, and ATPase-coupled intramembrane lipid transporter activity: PVX_123000, PVX_123625, PVX_123800, PVX_123815, PVX_085385, PVX_113340, PVX_117035, PVX_117695, PVX_117850, PVX_118110, PVX_118280, PVX_118540, PVX_118565, PVX_092270, PVX_092535, PVX_089705, PVX_098690, PVX_098705, PVX_099135, PVX_095285, PVX_082535, PVX_083335, PVX_101405, PVX_080060, PVX_080660, PVX_081455, PVX_081485, PVX_081695, PVX_097770, PVX_119400, PVX_119440, PVX_003960, PVX_096345, PVX_001980, PVX_111255, PVX_111355, PVX_087105
Mixed, incl. Ion transport by P-type ATPases, and Transition metal ion transmembrane transporter activity: PVX_123000, PVX_123625, PVX_123800, PVX_123815, PVX_085385, PVX_113340, PVX_117035, PVX_117850, PVX_118110, PVX_118280, PVX_118540, PVX_092270, PVX_092535, PVX_098690, PVX_098705, PVX_099135, PVX_095285, PVX_082535, PVX_083335, PVX_101405, PVX_080060, PVX_081455, PVX_081485, PVX_081695, PVX_097770, PVX_119400, PVX_119440, PVX_003960, PVX_096345, PVX_001980, PVX_111255, PVX_111355
Ion transport by P-type ATPases, and CDC50/LEM3 family: PVX_123625, PVX_113340, PVX_117035, PVX_118110, PVX_118280, PVX_092270, PVX_092535, PVX_099135, PVX_095285, PVX_083335, PVX_101405, PVX_081455, PVX_081695, PVX_096345, PVX_111255
Lipid translocation, and CDC50/LEM3 family: PVX_123625, PVX_117035, PVX_118110, PVX_118280, PVX_092270, PVX_092535, PVX_099135, PVX_095285, PVX_096345, PVX_111255
Phosphate acyltransferases, and Haloacid dehalogenase-like hydrolase: PVX_118110, PVX_118280, PVX_092535, PVX_099135, PVX_096345
Small-subunit processome, and rRNA processing in the nucleus and cytosol: PVX_121975, PVX_121980, PVX_122190, PVX_122715, PVX_123850, PVX_123895, PVX_123905, PVX_123965, PVX_084180, PVX_084440, PVX_085360, PVX_085660, PVX_086075, PVX_086210, PVX_114580, PVX_114860, PVX_114880, PVX_114922, PVX_116920, PVX_117395, PVX_118095, PVX_091140, PVX_091560, PVX_091810, PVX_091940, PVX_089290, PVX_089430, PVX_089495, PVX_094450, PVX_094640, PVX_094875, PVX_082565, PVX_082610, PVX_082760, PVX_083500, PVX_101285, PVX_101395, PVX_101440, PVX_081305, PVX_081435, PVX_081575, PVX_000785, PVX_000990, PVX_003860, PVX_096225, PVX_096289, PVX_096315, PVX_001895, PVX_093590, PVX_093625, PVX_093665, PVX_111365
P-type ion transporter activity, and Antiport: PVX_113340, PVX_083335, PVX_101405, PVX_081455, PVX_081695
Small-subunit processome, and rRNA processing in the nucleus and cytosol: PVX_121975, PVX_121980, PVX_122190, PVX_122715, PVX_123850, PVX_123905, PVX_123965, PVX_084180, PVX_084440, PVX_085360, PVX_085660, PVX_086075, PVX_086210, PVX_114580, PVX_114860, PVX_114880, PVX_114922, PVX_116920, PVX_117395, PVX_118095, PVX_091140, PVX_091560, PVX_091810, PVX_091940, PVX_089290, PVX_089430, PVX_089495, PVX_094640, PVX_094875, PVX_082610, PVX_082760, PVX_083500, PVX_101285, PVX_101395, PVX_101440, PVX_081435, PVX_000785, PVX_003860, PVX_096225, PVX_096289, PVX_001895, PVX_093590, PVX_093625, PVX_093665, PVX_111365
Transition metal ion transport, and Zinc/iron permease: PVX_123000, PVX_123815, PVX_085385, PVX_098690, PVX_098705, PVX_082535, PVX_080060, PVX_081485, PVX_119440, PVX_003960, PVX_001980, PVX_111355
Iron ion transport, and Copper ion transport: PVX_123815, PVX_085385, PVX_098705, PVX_082535, PVX_080060
Protein insertion into ER membrane, and TRAF-like: PVX_117695, PVX_118565, PVX_089705, PVX_080660, PVX_087105
Nucleotide-sugar transmembrane transport, and Sugar phosphate transporter domain: PVX_117665, PVX_091310, PVX_000585, PVX_097825, PVX_097975, PVX_002930
Small-subunit processome, and Ribosome biogenesis in eukaryotes: PVX_121975, PVX_121980, PVX_122190, PVX_122715, PVX_123850, PVX_123965, PVX_084440, PVX_085360, PVX_085660, PVX_086075, PVX_086210, PVX_114580, PVX_114860, PVX_114880, PVX_114922, PVX_116920, PVX_117395, PVX_118095, PVX_091140, PVX_091560, PVX_091810, PVX_091940, PVX_089430, PVX_089495, PVX_094640, PVX_094875, PVX_082610, PVX_082760, PVX_083500, PVX_101285, PVX_101395, PVX_081435, PVX_000785, PVX_003860, PVX_096225, PVX_001895, PVX_093590, PVX_093625, PVX_093665, PVX_111365
Major facilitator superfamily, and Reuptake of GABA: PVX_084950, PVX_085130, PVX_113850, PVX_117675, PVX_092230, PVX_098635, PVX_099745, PVX_080425, PVX_080470, PVX_003935, PVX_003965, PVX_110920
Ricin B-like lectins, and Protein spinster-like: PVX_085130, PVX_113850, PVX_117675, PVX_098635, PVX_080425, PVX_110920
Small-subunit processome, and Regulation of transcription by RNA polymerase I: PVX_121980, PVX_122190, PVX_123850, PVX_123965, PVX_084440, PVX_085360, PVX_086075, PVX_086210, PVX_114580, PVX_114880, PVX_114922, PVX_117395, PVX_118095, PVX_091560, PVX_091810, PVX_091940, PVX_089430, PVX_089495, PVX_094640, PVX_094875, PVX_082610, PVX_082760, PVX_083500, PVX_101285, PVX_101395, PVX_081435, PVX_000785, PVX_003860, PVX_096225, PVX_001895, PVX_093590, PVX_093625, PVX_093665, PVX_111365
Protein retention in Golgi apparatus, and Zinc influx into cells by the SLC39 gene family: PVX_113615, PVX_089055, PVX_094690, PVX_083085, PVX_083220, PVX_001950
Small-subunit processome, and Regulation of transcription by RNA polymerase I: PVX_121980, PVX_123850, PVX_123965, PVX_084440, PVX_085360, PVX_086075, PVX_086210, PVX_114580, PVX_114922, PVX_117395, PVX_118095, PVX_091940, PVX_089430, PVX_089495, PVX_094640, PVX_094875, PVX_082610, PVX_082760, PVX_083500, PVX_101285, PVX_000785, PVX_003860, PVX_096225, PVX_001895, PVX_093590, PVX_093625, PVX_093665, PVX_111365
Mixed, incl. MAC/Perforin domain, and Thrombospondin type-1 (TSP1) repeat: PVX_123505, PVX_123510, PVX_123515, PVX_086220, PVX_114125, PVX_118040, PVX_099575, PVX_099940, PVX_094925, PVX_095475, PVX_083025, PVX_081560, PVX_000810, PVX_119325, PVX_003745, PVX_002900, PVX_093675
Mixed, incl. MAC/Perforin domain, and Thrombospondin type-1 (TSP1) repeat: PVX_123510, PVX_123515, PVX_086220, PVX_099575, PVX_095475, PVX_083025, PVX_081560, PVX_000810, PVX_119325, PVX_002900, PVX_093675
Thrombospondin type-1 (TSP1) repeat, and Malaria: PVX_123510, PVX_095475, PVX_083025, PVX_081560, PVX_000810, PVX_002900
Small-subunit processome, and Regulation of transcription by RNA polymerase I: PVX_123850, PVX_123965, PVX_084440, PVX_085360, PVX_086075, PVX_086210, PVX_114580, PVX_114922, PVX_118095, PVX_091940, PVX_089430, PVX_094640, PVX_094875, PVX_082610, PVX_082760, PVX_083500, PVX_003860, PVX_001895, PVX_093590, PVX_093625, PVX_093665, PVX_111365
90S preribosome, and Regulation of transcription by RNA polymerase I: PVX_123850, PVX_086075, PVX_114580, PVX_114922, PVX_118095, PVX_091940, PVX_094640, PVX_094875, PVX_082610, PVX_082760, PVX_083500, PVX_093590, PVX_111365
Mixed, incl. carboxyl-O-methyltransferase activity, and Activator: PVX_122225, PVX_092985, PVX_089140, PVX_100790, PVX_087995
Mixed, incl. Regulation of transcription by RNA polymerase I, and Peptidyl-glutamine methylation: PVX_086075, PVX_118095, PVX_091940, PVX_082760, PVX_083500, PVX_111365
Mixed, incl. DNA-binding transcription factor activity, RNA polymerase II-specific, and Intracellular signal transduction: PVX_121885, PVX_122235, PVX_123170, PVX_123990, PVX_084705, PVX_084755, PVX_085040, PVX_085300, PVX_086125, PVX_113520, PVX_115305, PVX_116820, PVX_118470, PVX_118515, PVX_091570, PVX_091715, PVX_092925, PVX_090090, PVX_099930, PVX_094265, PVX_095095, PVX_083315, PVX_100740, PVX_100780, PVX_100895, PVX_101130, PVX_101510, PVX_080360, PVX_098010, PVX_002865, PVX_096360, PVX_093565, PVX_111145, PVX_111180, PVX_111535, PVX_086975
Mixed, incl. Glucagon-like Peptide-1 (GLP1) regulates insulin secretion, and Intracellular signal transduction: PVX_123170, PVX_123990, PVX_084705, PVX_084755, PVX_085300, PVX_086125, PVX_113520, PVX_116820, PVX_091570, PVX_091715, PVX_100780, PVX_100895, PVX_101510, PVX_098010, PVX_002865, PVX_096360, PVX_093565, PVX_111145, PVX_086975
Mixed, incl. Glucagon-like Peptide-1 (GLP1) regulates insulin secretion, and Serine/Threonine protein kinases, catalytic domain: PVX_123990, PVX_084705, PVX_084755, PVX_085300, PVX_086125, PVX_113520, PVX_091570, PVX_091715, PVX_100895, PVX_002865, PVX_096360, PVX_093565, PVX_111145, PVX_086975
Glucagon-like Peptide-1 (GLP1) regulates insulin secretion, and MYND finger: PVX_123990, PVX_084705, PVX_086125, PVX_113520, PVX_093565, PVX_086975
Mixed, incl. Signaling by VEGF, and Post NMDA receptor activation events: PVX_084755, PVX_091715, PVX_100895, PVX_002865, PVX_096360
Mixed, incl. Regulation of protein polymerization, and Heat shock protein binding: PVX_123170, PVX_116820, PVX_100780, PVX_101510, PVX_098010
DNA-binding transcription factor activity, RNA polymerase II-specific, and Cytoadherence-linked asexual protein: PVX_121885, PVX_122235, PVX_085040, PVX_115305, PVX_118470, PVX_118515, PVX_092925, PVX_099930, PVX_094265, PVX_095095, PVX_083315, PVX_100740
Cytoadherence-linked asexual protein, and DNA-binding transcription factor activity, RNA polymerase II-specific: PVX_121885, PVX_115305, PVX_099930, PVX_094265, PVX_100740
Mixed, incl. Coenzyme A metabolic process, and Vitamin biosynthetic process: PVX_122505, PVX_084130, PVX_084270, PVX_084675, PVX_085450, PVX_113935, PVX_114180, PVX_114240, PVX_117460, PVX_118305, PVX_118648, PVX_091090, PVX_091440, PVX_092625, PVX_089095, PVX_089180, PVX_089600, PVX_090105, PVX_099400, PVX_099630, PVX_082630, PVX_083365, PVX_100820, PVX_080220, PVX_087735, PVX_000630, PVX_119760, PVX_003910, PVX_111375
